# Protein homeostasis > ubiquitin-proteasome system > membrane-associated protein degradation

Organism: Zea mays
Source: MapMan bin assignment (MapMan store resource 537)

Protein homeostasis > ubiquitin-proteasome system > membrane-associated protein degradation > CDC48-NPL4-UFD1 chaperone complex (16):
LOC100282805, LOC100194136, LOC100282176, LOC100279266, Zm00001d050704, LOC103651806, LOC103653431, LOC100279295, pco097024a, LOC100382880, LOC100273080, LOC103633408, LOC103639569, LOC100192818, Zm00001d005621, LOC100278319

Protein homeostasis > ubiquitin-proteasome system > membrane-associated protein degradation > ER-associated protein degradation (ERAD) (38):
LOC100037763, LOC100191313, LOC100193046, LOC100194302, LOC100216964, LOC100217233, LOC100217258, LOC100272466, LOC100274222, LOC100274956, LOC100276041, LOC100279006, LOC100282238, LOC100282427, LOC100282762, LOC100282809, LOC100283106, LOC100283179, LOC100283315, LOC100283983, LOC100304380, LOC100382017, LOC100382771, LOC100383383, LOC100384282,
LOC103633963, LOC103636597, LOC103639061, LOC103639339, LOC103645857, LOC103654835, LOC541984, LOC542600, LOC606470, LOC606471, LOC606472, Zm00001d040631, Zm00001d053606

Protein homeostasis > ubiquitin-proteasome system > membrane-associated protein degradation > chloroplast-associated protein degradation (CHLORAD) (2):
LOC100192668, LOC103647901

Protein homeostasis > ubiquitin-proteasome system > membrane-associated protein degradation > lipid droplet-associated protein degradation (LDAD) (2):
LOC100217311, LOC100282935

Protein homeostasis > ubiquitin-proteasome system > membrane-associated protein degradation > inner nuclear membrane-associated protein degradation (INMAD) (3):
LOC100272579, LOC100282371, LOC100283360

Identifier: 19.2.4
Parent bin: Protein homeostasis > ubiquitin-proteasome system
Child terms with annotated genes: Protein homeostasis > ubiquitin-proteasome system > membrane-associated protein degradation > CDC48-NPL4-UFD1 chaperone complex (16); Protein homeostasis > ubiquitin-proteasome system > membrane-associated protein degradation > ER-associated protein degradation (ERAD) (38); Protein homeostasis > ubiquitin-proteasome system > membrane-associated protein degradation > chloroplast-associated protein degradation (CHLORAD) (2); Protein homeostasis > ubiquitin-proteasome system > membrane-associated protein degradation > lipid droplet-associated protein degradation (LDAD) (2); Protein homeostasis > ubiquitin-proteasome system > membrane-associated protein degradation > inner nuclear membrane-associated protein degradation (INMAD) (3)
